1,6-anhydro-N-acetylmuramate degradation in Chitinophaga ginsengisoli

Class: Amino-sugar metabolism. Proteins placed by automatic annotation (unreviewed entries).

Member: anhydro-N-acetylmuramic acid kinase (EC 2.7.1.170). Genes: anmK (CLV42_113151, A0A2P8FUR8)
  1,6-anhydro-N-acetyl-beta-muramate + ATP + H2O = N-acetyl-D-muramate 6-phosphate + ADP + H(+) [RHEA:24952]
